# Predicted complex CCDC85B-CCDC85C-CNST-CSRNP1 and others
Organism: Homo sapiens
Complex Portal accession: CPX-18368

Components:
- CCDC85C (Coiled-coil domain-containing protein 85C, UniProt A6NKD9)
- PPP1R11 (E3 ubiquitin-protein ligase PPP1R11, UniProt O60927)
- PPP1CC (Serine/threonine-protein phosphatase PP1-gamma catalytic subunit, UniProt P36873)
- PPP1R2 (Protein phosphatase inhibitor 2, UniProt P41236)
- PPP1CA (Serine/threonine-protein phosphatase PP1-alpha catalytic subunit, UniProt P62136)
- PPP1CB (Serine/threonine-protein phosphatase PP1-beta catalytic subunit, UniProt P62140)
- RASSF7 (Ras association domain-containing protein 7, UniProt Q02833)
- PPP1R8 (Nuclear inhibitor of protein phosphatase 1, UniProt Q12972)
- PPP1R7 (Protein phosphatase 1 regulatory subunit 7, UniProt Q15435)
- CCDC85B (Coiled-coil domain-containing protein 85B, UniProt Q15834)
- CNST (Consortin, UniProt Q6PJW8)
- ZFYVE16 (Zinc finger FYVE domain-containing protein 16, UniProt Q7Z3T8)
- LMTK2 (Serine/threonine-protein kinase LMTK2, UniProt Q8IWU2)
- KIF18A (Kinesin-like protein KIF18A, UniProt Q8NI77)
- PPP1R13L (RelA-associated inhibitor, UniProt Q8WUF5)
- PPP1R13B (Apoptosis-stimulating of p53 protein 1, UniProt Q96KQ4)
- CSRNP1 (Cysteine/serine-rich nuclear protein 1, UniProt Q96S65)
- CSRNP2 (Cysteine/serine-rich nuclear protein 2, UniProt Q9H175)
- SH2D4A (SH2 domain-containing protein 4A, UniProt Q9H788)
- TANC2 (Protein TANC2, UniProt Q9HCD6)
- PLCL2 (Inactive phospholipase C-like protein 2, UniProt Q9UPR0)
- SHOC2 (Leucine-rich repeat protein SHOC-2, UniProt Q9UQ13)

hu.MAP: huMAP3_06341.1
Evidence: machine learning method evidence used in automatic assertion (ECO:0008004)